AGORA2 Paeniclostridium sordellii UMC1: Peptide metabolism
Organism: Paeniclostridium sordellii UMC1
18 reactions and 7 genes.
Reactions are grouped by the subsystem they have in other AGORA2 strains.

1. Hydrolysis of L-alanyl-L-aspartate (ALAASP1c), EC 3.4.11.23
   L-alanyl-L-aspartate + H2O <=> L-alanine + L-aspartate  (cytoplasm)
   Genes: Paeniclostridium_sordellii_UMC1__.RAST.CDS.1352 or Paeniclostridium_sordellii_UMC1__.RAST.CDS.591 or Paeniclostridium_sordellii_UMC1__.RAST.CDS.2015 or Paeniclostridium_sordellii_UMC1__.RAST.CDS.2772 or Paeniclostridium_sordellii_UMC1__.RAST.CDS.2326 or Paeniclostridium_sordellii_UMC1__.RAST.CDS.3308 or Paeniclostridium_sordellii_UMC1__.RAST.CDS.1674

2. Hydrolysis of L-alanyl-L-glutamine (ALAGLN1c), EC 3.4.11.23
   L-alanyl-L-glutamine + H2O <=> L-alanine + L-glutamine  (cytoplasm)
   Genes: Paeniclostridium_sordellii_UMC1__.RAST.CDS.591 or Paeniclostridium_sordellii_UMC1__.RAST.CDS.1352 or Paeniclostridium_sordellii_UMC1__.RAST.CDS.2015 or Paeniclostridium_sordellii_UMC1__.RAST.CDS.2772 or Paeniclostridium_sordellii_UMC1__.RAST.CDS.2326 or Paeniclostridium_sordellii_UMC1__.RAST.CDS.3308 or Paeniclostridium_sordellii_UMC1__.RAST.CDS.1674

3. Hydrolysis of L-alanyl-L-glutamate (ALAGLU1c), EC 3.4.11.23
   L-alanyl-L-glutamate + H2O <=> L-alanine + L-glutamate  (cytoplasm)
   Genes: Paeniclostridium_sordellii_UMC1__.RAST.CDS.591 or Paeniclostridium_sordellii_UMC1__.RAST.CDS.1352 or Paeniclostridium_sordellii_UMC1__.RAST.CDS.2015 or Paeniclostridium_sordellii_UMC1__.RAST.CDS.2772 or Paeniclostridium_sordellii_UMC1__.RAST.CDS.2326 or Paeniclostridium_sordellii_UMC1__.RAST.CDS.3308 or Paeniclostridium_sordellii_UMC1__.RAST.CDS.1674

4. Hydrolysis of L-alanylglycine (ALAGLY1c), EC 3.4.11.23
   L-alanylglycine + H2O <=> L-alanine + Glycine  (cytoplasm)
   Genes: Paeniclostridium_sordellii_UMC1__.RAST.CDS.591 or Paeniclostridium_sordellii_UMC1__.RAST.CDS.1352 or Paeniclostridium_sordellii_UMC1__.RAST.CDS.2015 or Paeniclostridium_sordellii_UMC1__.RAST.CDS.2326 or Paeniclostridium_sordellii_UMC1__.RAST.CDS.2772 or Paeniclostridium_sordellii_UMC1__.RAST.CDS.3308 or Paeniclostridium_sordellii_UMC1__.RAST.CDS.1674

5. Hydrolysis of L-alanyl-L-histidine (ALAHIS1c), EC 3.4.11.23
   L-alanyl-L-histidine + H2O <=> L-alanine + L-histidine  (cytoplasm)
   Genes: Paeniclostridium_sordellii_UMC1__.RAST.CDS.591 or Paeniclostridium_sordellii_UMC1__.RAST.CDS.1352 or Paeniclostridium_sordellii_UMC1__.RAST.CDS.2015 or Paeniclostridium_sordellii_UMC1__.RAST.CDS.2326 or Paeniclostridium_sordellii_UMC1__.RAST.CDS.2772 or Paeniclostridium_sordellii_UMC1__.RAST.CDS.3308 or Paeniclostridium_sordellii_UMC1__.RAST.CDS.1674

6. Hydrolysis of L-alanyl-L-leucine (ALALEU1c), EC 3.4.11.23
   L-alanyl-L-leucine + H2O <=> L-alanine + L-leucine  (cytoplasm)
   Genes: Paeniclostridium_sordellii_UMC1__.RAST.CDS.1352 or Paeniclostridium_sordellii_UMC1__.RAST.CDS.591 or Paeniclostridium_sordellii_UMC1__.RAST.CDS.2015 or Paeniclostridium_sordellii_UMC1__.RAST.CDS.2326 or Paeniclostridium_sordellii_UMC1__.RAST.CDS.2772 or Paeniclostridium_sordellii_UMC1__.RAST.CDS.3308 or Paeniclostridium_sordellii_UMC1__.RAST.CDS.1674

7. Hydrolysis of L-alanyl-L-threonine (ALATHR1c), EC 3.4.11.23
   L-alanyl-L-threonine + H2O <=> L-alanine + L-threonine  (cytoplasm)
   Genes: Paeniclostridium_sordellii_UMC1__.RAST.CDS.1352 or Paeniclostridium_sordellii_UMC1__.RAST.CDS.591 or Paeniclostridium_sordellii_UMC1__.RAST.CDS.2015 or Paeniclostridium_sordellii_UMC1__.RAST.CDS.2772 or Paeniclostridium_sordellii_UMC1__.RAST.CDS.2326 or Paeniclostridium_sordellii_UMC1__.RAST.CDS.3308 or Paeniclostridium_sordellii_UMC1__.RAST.CDS.1674

8. Hydrolysis of L-methionyl-L-alanine (METALA1c), EC 3.4.11.23
   H2O + L-methionyl-L-alanine <=> L-alanine + L-methionine  (cytoplasm)
   Genes: Paeniclostridium_sordellii_UMC1__.RAST.CDS.1352 or Paeniclostridium_sordellii_UMC1__.RAST.CDS.591 or Paeniclostridium_sordellii_UMC1__.RAST.CDS.2015 or Paeniclostridium_sordellii_UMC1__.RAST.CDS.2772 or Paeniclostridium_sordellii_UMC1__.RAST.CDS.2326 or Paeniclostridium_sordellii_UMC1__.RAST.CDS.3308 or Paeniclostridium_sordellii_UMC1__.RAST.CDS.1674

9. Hydrolysis of Glycyl-L-methionine (GLYMET1c), EC 3.4.11.23
   Glycyl-L-methionine + H2O <=> Glycine + L-methionine  (cytoplasm)
   Genes: Paeniclostridium_sordellii_UMC1__.RAST.CDS.1352 or Paeniclostridium_sordellii_UMC1__.RAST.CDS.591 or Paeniclostridium_sordellii_UMC1__.RAST.CDS.2326 or Paeniclostridium_sordellii_UMC1__.RAST.CDS.2772 or Paeniclostridium_sordellii_UMC1__.RAST.CDS.2015 or Paeniclostridium_sordellii_UMC1__.RAST.CDS.3308 or Paeniclostridium_sordellii_UMC1__.RAST.CDS.1674

10. Hydrolysis of Glycyl-L-asparagine (GLYASN1c), EC 3.4.11.23
   Glycyl-L-asparagine + H2O <=> L-asparagine + Glycine  (cytoplasm)
   Genes: Paeniclostridium_sordellii_UMC1__.RAST.CDS.591 or Paeniclostridium_sordellii_UMC1__.RAST.CDS.1352 or Paeniclostridium_sordellii_UMC1__.RAST.CDS.2326 or Paeniclostridium_sordellii_UMC1__.RAST.CDS.2772 or Paeniclostridium_sordellii_UMC1__.RAST.CDS.2015 or Paeniclostridium_sordellii_UMC1__.RAST.CDS.3308 or Paeniclostridium_sordellii_UMC1__.RAST.CDS.1674

11. Hydrolysis of Glycyl-L-aspartate (GLYASP1c), EC 3.4.11.23
   Glycyl-L-aspartate + H2O <=> L-aspartate + Glycine  (cytoplasm)
   Genes: Paeniclostridium_sordellii_UMC1__.RAST.CDS.591 or Paeniclostridium_sordellii_UMC1__.RAST.CDS.1352 or Paeniclostridium_sordellii_UMC1__.RAST.CDS.2015 or Paeniclostridium_sordellii_UMC1__.RAST.CDS.2772 or Paeniclostridium_sordellii_UMC1__.RAST.CDS.2326 or Paeniclostridium_sordellii_UMC1__.RAST.CDS.3308 or Paeniclostridium_sordellii_UMC1__.RAST.CDS.1674

12. Hydrolysis of Glycyl-L-glutamine (GLYGLN1c), EC 3.4.11.23
   Glycyl-L-glutamine + H2O <=> L-glutamine + Glycine  (cytoplasm)
   Genes: Paeniclostridium_sordellii_UMC1__.RAST.CDS.1352 or Paeniclostridium_sordellii_UMC1__.RAST.CDS.591 or Paeniclostridium_sordellii_UMC1__.RAST.CDS.2326 or Paeniclostridium_sordellii_UMC1__.RAST.CDS.2772 or Paeniclostridium_sordellii_UMC1__.RAST.CDS.2015 or Paeniclostridium_sordellii_UMC1__.RAST.CDS.3308 or Paeniclostridium_sordellii_UMC1__.RAST.CDS.1674

13. Hydrolysis of Glycyl-L-glutamate (GLYGLU1c), EC 3.4.11.23
   Glycyl-L-glutamate + H2O <=> L-glutamate + Glycine  (cytoplasm)
   Genes: Paeniclostridium_sordellii_UMC1__.RAST.CDS.1352 or Paeniclostridium_sordellii_UMC1__.RAST.CDS.591 or Paeniclostridium_sordellii_UMC1__.RAST.CDS.2015 or Paeniclostridium_sordellii_UMC1__.RAST.CDS.2772 or Paeniclostridium_sordellii_UMC1__.RAST.CDS.2326 or Paeniclostridium_sordellii_UMC1__.RAST.CDS.3308 or Paeniclostridium_sordellii_UMC1__.RAST.CDS.1674

14. Hydrolysis of Glycylleucine (GLYLEUHYDROc), EC 3.4.11.2
   Glycylleucine + H2O <=> Glycine + L-leucine  (cytoplasm)
   Genes: Paeniclostridium_sordellii_UMC1__.RAST.CDS.591 or Paeniclostridium_sordellii_UMC1__.RAST.CDS.1352 or Paeniclostridium_sordellii_UMC1__.RAST.CDS.2772 or Paeniclostridium_sordellii_UMC1__.RAST.CDS.2326 or Paeniclostridium_sordellii_UMC1__.RAST.CDS.2015 or Paeniclostridium_sordellii_UMC1__.RAST.CDS.3308 or Paeniclostridium_sordellii_UMC1__.RAST.CDS.1674

15. Hydrolysis of Glycylphenylalanine (GLYPHEHYc), EC 3.4.11.2
   Glycylphenylalanine + H2O <=> Glycine + L-phenylalanine  (cytoplasm)
   Genes: Paeniclostridium_sordellii_UMC1__.RAST.CDS.591 or Paeniclostridium_sordellii_UMC1__.RAST.CDS.1352 or Paeniclostridium_sordellii_UMC1__.RAST.CDS.2015 or Paeniclostridium_sordellii_UMC1__.RAST.CDS.2326 or Paeniclostridium_sordellii_UMC1__.RAST.CDS.2772 or Paeniclostridium_sordellii_UMC1__.RAST.CDS.3308 or Paeniclostridium_sordellii_UMC1__.RAST.CDS.1674

16. Hydrolysis of Prolylglycine (GLYPROPRO1c), EC 3.4.13.18
   Glycylproline + H2O <=> Glycine + L-proline  (cytoplasm)
   Genes: Paeniclostridium_sordellii_UMC1__.RAST.CDS.1352 or Paeniclostridium_sordellii_UMC1__.RAST.CDS.591 or Paeniclostridium_sordellii_UMC1__.RAST.CDS.2326 or Paeniclostridium_sordellii_UMC1__.RAST.CDS.2772 or Paeniclostridium_sordellii_UMC1__.RAST.CDS.2015 or Paeniclostridium_sordellii_UMC1__.RAST.CDS.3308 or Paeniclostridium_sordellii_UMC1__.RAST.CDS.1674

17. Hydrolysis of Glycyl-L-tyrosine (GLYTYR1c), EC 3.4.11.23
   Glycyl-L-tyrosine + H2O <=> Glycine + L-tyrosine  (cytoplasm)
   Genes: Paeniclostridium_sordellii_UMC1__.RAST.CDS.591 or Paeniclostridium_sordellii_UMC1__.RAST.CDS.1352 or Paeniclostridium_sordellii_UMC1__.RAST.CDS.2772 or Paeniclostridium_sordellii_UMC1__.RAST.CDS.2326 or Paeniclostridium_sordellii_UMC1__.RAST.CDS.2015 or Paeniclostridium_sordellii_UMC1__.RAST.CDS.3308 or Paeniclostridium_sordellii_UMC1__.RAST.CDS.1674

18. Gly-Cys aminopeptidase (AMPTASEGC)
   Gly-Cys + H2O => L-cysteine + Glycine  (cytoplasm)
   Genes: Paeniclostridium_sordellii_UMC1__.RAST.CDS.1352 or Paeniclostridium_sordellii_UMC1__.RAST.CDS.591 or Paeniclostridium_sordellii_UMC1__.RAST.CDS.2015 or Paeniclostridium_sordellii_UMC1__.RAST.CDS.2772 or Paeniclostridium_sordellii_UMC1__.RAST.CDS.2326 or Paeniclostridium_sordellii_UMC1__.RAST.CDS.3308 or Paeniclostridium_sordellii_UMC1__.RAST.CDS.1674